GDP-alpha-D-mannose biosynthesis in Talaromyces islandicus

Class: Nucleotide-sugar biosynthesis. Proteins placed by automatic annotation (unreviewed entries).

Sub-pathway: alpha-D-mannose 1-phosphate from D-fructose 6-phosphate
Step 1 of 2: mannose-6-phosphate isomerase (EC 5.3.1.8). Genes: PISL3812_07115 (A0A0U1M3H7), PISL3812_06665 (A0A0U1M3M5)
  D-mannose 6-phosphate = D-fructose 6-phosphate [RHEA:12356]
Step 2 of 2: phosphomannomutase (EC 5.4.2.8). Genes: PISL3812_04961 (A0A0U1LX24)
  alpha-D-mannose 1-phosphate = D-mannose 6-phosphate [RHEA:11140]

Sub-pathway: GDP-alpha-D-mannose from alpha-D-mannose 1-phosphate (GTP route)
Step 1 of 1: mannose-1-phosphate guanylyltransferase (EC 2.7.7.13). Genes: PISL3812_01976 (A0A0U1LNW3)
  alpha-D-mannose 1-phosphate + GTP + H(+) = GDP-alpha-D-mannose + diphosphate [RHEA:15229]
